Organism: Digitaria exilis
Source: MapMan bin assignment (PLAZA 5.0)

Genes assigned to this bin (11):
Dexi1A01G0021690, Dexi1B01G0020310, Dexi3A01G0030910, Dexi3B01G0032370, Dexi4A01G0009660, Dexi4B01G0010010, Dexi7A01G0013700, Dexi7B01G0014500, Dexi9A01G0040310, Dexi9A01G0040320, Dexi9B01G0039410

MapMan bin: RNA biosynthesis > transcriptional regulation > transcription factor (LIM)
Identifier: 15.5.39
Parent bin: RNA biosynthesis > transcriptional regulation
